One subsystem of EMBL GEMs Desulfobacter postgatei 2ac9, a genome-scale metabolic model of Desulfobacter postgatei 2ac9: 3 reactions and 4 genes.
The model file names no subsystems; reactions are grouped by the subsystem or pathway that their identifiers have in BiGG, VMH, KEGG or MetaCyc, so a group may be only a fragment of its pathway.

reaction | equation | compartment | EC | gene rule | PMID
Acyl-CoA dehydrogenase (butanoyl-CoA) | Crotonoyl-CoA + H+ + NADH => Butanoyl-CoA + NAD+ | cytosol | 1.3.99.2 | WP_004070499.1 | -
Acyl-CoA dehydrogenase (hexanoyl-CoA) | H+ + Trans-Hex-2-enoyl-CoA + NADH => Hexanoyl-CoA (n-C6:0CoA) + NAD+ | cytosol | 1.3.1.44 | WP_004070499.1 | -
Fatty acid  CoA ligase  tetradecanoate | ATP + CoA + Tetradecanoate (n-C14:0) => AMP + Diphosphate + Tetradecanoyl-CoA (n-C14:0CoA) | cytosol | - | WP_004071096.1 or WP_004071828.1 or WP_004072895.1 | -

Subsystem: Fatty Acid Degradation